LPS core biosynthesis in Pseudomonas silesiensis

Class: Bacterial outer membrane biogenesis. Proteins placed by automatic annotation (unreviewed entries).

Member: D-glycero-beta-D-manno-heptose 1-phosphate adenylyltransferase (EC 2.7.7.70); D-glycero-beta-D-manno-heptose-7-phosphate kinase (EC 2.7.1.167). Genes: hldE (PMA3_01870, A0A191YMM2)
  D-glycero-beta-D-manno-heptose 1-phosphate + ATP + H(+) = ADP-D-glycero-beta-D-manno-heptose + diphosphate [RHEA:27465]
  D-glycero-beta-D-manno-heptose 7-phosphate + ATP = D-glycero-beta-D-manno-heptose 1,7-bisphosphate + ADP + H(+) [RHEA:27473]
Member: lipid IVA 3-deoxy-D-manno-octulosonic acid transferase (EC 2.4.99.12). Genes: PMA3_01900 (A0A191YMM5)
  lipid IVA (E. coli) + CMP-3-deoxy-beta-D-manno-octulosonate = alpha-Kdo-(2->6)-lipid IVA (E. coli) + CMP + H(+) [RHEA:28066]
Other members. Genes: PMA3_01795 (A0A191YMK6)
